Polypeptide chain elongation in Actinomadura bangladeshensis

Class: Protein biosynthesis. Proteins placed by automatic annotation (unreviewed entries).

Other members. Genes: efp (E1284_26805, A0A4R4NQC5)
